L-leucine biosynthesis in Rhizobium chutanense

Class: Amino-acid biosynthesis. Proteins placed by automatic annotation (unreviewed entries).

Sub-pathway: L-leucine from 3-methyl-2-oxobutanoate
Step 1 of 4: 2-isopropylmalate synthase (EC 2.3.3.13). Genes: leuA (CO666_04530, A0A2A6JIK6)
  3-methyl-2-oxobutanoate + acetyl-CoA + H2O = (2S)-2-isopropylmalate + CoA + H(+) [RHEA:21524]
Step 2 of 4: 3-isopropylmalate dehydratase (EC 4.2.1.33). Genes: leuC (CO666_01215, A0A2A6JIX4), leuD (CO666_01950, A0A2A6JK05)
  (2R,3S)-3-isopropylmalate = (2S)-2-isopropylmalate [RHEA:32287]
Step 3 of 4: 3-isopropylmalate dehydrogenase (EC 1.1.1.85). Genes: leuB (CO666_01960, A0A2A6JIZ8)
  (2R,3S)-3-isopropylmalate + NAD(+) = 4-methyl-2-oxopentanoate + CO2 + NADH [RHEA:32271]
Step 4 of 4: branched-chain-amino-acid transaminase (EC 2.6.1.42). Genes: CO666_02540 (A0A2A6JIQ4)
  L-leucine + 2-oxoglutarate = 4-methyl-2-oxopentanoate + L-glutamate [RHEA:18321]
  L-valine + 2-oxoglutarate = 3-methyl-2-oxobutanoate + L-glutamate [RHEA:24813]
  L-isoleucine + 2-oxoglutarate = (S)-3-methyl-2-oxopentanoate + L-glutamate [RHEA:24801]
